MapMan bin: Vesicle trafficking > post-Golgi trafficking > coat protein recruiting > ARF-GTPase activation > class III ARF-GAP protein
Species: Brachypodium distachyon
Database: MapMan bin assignment (PLAZA 5.0)
Identifier: 22.3.2.3.3
Parent bin: Vesicle trafficking > post-Golgi trafficking > coat protein recruiting > ARF-GTPase activation

Genes assigned to this bin (4):
- LOC100843342 (probable ADP-ribosylation factor GTPase-activating protein AGD11)
- LOC100820897 (probable ADP-ribosylation factor GTPase-activating protein AGD11)
- LOC100831852 (ADP-ribosylation factor GTPase-activating protein AGD12)
- LOC100826243 (ADP-ribosylation factor GTPase-activating protein AGD12)
